Fatty acid beta-oxidation in Sitta europaea

Class: Lipid metabolism. Proteins placed by automatic annotation (unreviewed entries).

Member: carnitine O-palmitoyltransferase (EC 2.3.1.21). Genes: Cpt1a_1 (SITEUR_R08525, A0A7L1VC53)
  (R)-carnitine + hexadecanoyl-CoA = O-hexadecanoyl-(R)-carnitine + CoA [RHEA:12661]
Member: carnitine O-palmitoyltransferase (EC 2.3.1.21); carnitine O-octanoyltransferase (EC 2.3.1.137). Genes: Cpt2 (SITEUR_R09108, A0A7L1V4U0)
  (R)-carnitine + hexadecanoyl-CoA = O-hexadecanoyl-(R)-carnitine + CoA [RHEA:12661]
  octanoyl-CoA + (R)-carnitine = O-octanoyl-(R)-carnitine + CoA [RHEA:17177]
  4,8-dimethylnonanoyl-CoA + (R)-carnitine = O-4,8-dimethylnonanoyl-(R)-carnitine + CoA [RHEA:44860]
  decanoyl-CoA + (R)-carnitine = O-decanoyl-(R)-carnitine + CoA [RHEA:44828]
  (R)-carnitine + octadecanoyl-CoA = O-octadecanoyl-(R)-carnitine + CoA [RHEA:44840]
  dodecanoyl-CoA + (R)-carnitine = O-dodecanoyl-R-carnitine + CoA [RHEA:40279]
  (5Z)-tetradecenoyl-CoA + (R)-carnitine = O-(5Z)-tetradecenoyl-(R)-carnitine + CoA [RHEA:44852]
  (R)-carnitine + (9Z)-octadecenoyl-CoA = O-(9Z)-octadecenoyl-(R)-carnitine + CoA [RHEA:44856]
  (9Z)-tetradecenoyl-CoA + (R)-carnitine = O-(9Z)-tetradecenoyl-(R)-carnitine + CoA [RHEA:44848]
  eicosanoyl-CoA + (R)-carnitine = O-eicosanoyl-(R)-carnitine + CoA [RHEA:44844]
  tetradecanoyl-CoA + (R)-carnitine = O-tetradecanoyl-(R)-carnitine + CoA [RHEA:44832]
Member: enoyl-CoA hydratase (EC 4.2.1.17); long-chain-3-hydroxyacyl-CoA dehydrogenase (EC 1.1.1.211). Genes: Hadha (SITEUR_R10236, A0A7L1UZ80)
  a (3S)-3-hydroxyacyl-CoA = a (2E)-enoyl-CoA + H2O [RHEA:16105]
  a 4-saturated-(3S)-3-hydroxyacyl-CoA = a (3E)-enoyl-CoA + H2O [RHEA:20724]
  (3S)-hydroxyhexadecanoyl-CoA + NAD(+) = 3-oxohexadecanoyl-CoA + NADH + H(+) [RHEA:31159]
  (3S)-hydroxydecanoyl-CoA + NAD(+) = 3-oxodecanoyl-CoA + NADH + H(+) [RHEA:31187]
  (3S)-hydroxyhexadecanoyl-CoA = (2E)-hexadecenoyl-CoA + H2O [RHEA:31163]
  (3S)-hydroxyoctanoyl-CoA + NAD(+) = 3-oxooctanoyl-CoA + NADH + H(+) [RHEA:31195]
  (3S)-hydroxyoctanoyl-CoA = (2E)-octenoyl-CoA + H2O [RHEA:31199]
  (3S)-3-hydroxydodecanoyl-CoA + NAD(+) = 3-oxododecanoyl-CoA + NADH + H(+) [RHEA:31179]
  (3S)-3-hydroxydodecanoyl-CoA = (2E)-dodecenoyl-CoA + H2O [RHEA:31075]
  (3S)-hydroxytetradecanoyl-CoA + NAD(+) = 3-oxotetradecanoyl-CoA + NADH + H(+) [RHEA:31167]
  1'-[1,2-di-(9Z,12Z-octadecadienoyl)-sn-glycero-3-phospho]-3'-[1-(9Z,12Z-octadecadienoyl)-sn-glycero-3-phospho]-glycerol + (9Z)-octadecenoyl-CoA = 1'-[1,2-di-(9Z,12Z-octadecadienoyl)-sn-glycero-3-phospho]-3'-[1-(9Z,12Z-octadecadienoyl)-2-(9Z-octadecenoyl)-sn-glycero-3-phospho]-glycerol + CoA [RHEA:43676]
  a long-chain (3S)-3-hydroxy fatty acyl-CoA + NAD(+) = a long-chain 3-oxo-fatty acyl-CoA + NADH + H(+) [RHEA:52656]
  1'-[1,2-di-(9Z,12Z-octadecadienoyl)-sn-glycero-3-phospho]-3'-[1-(9Z,12Z-octadecadienoyl)-sn-glycero-3-phospho]-glycerol + hexadecanoyl-CoA = 1'-[1,2-di-(9Z,12Z-octadecadienoyl)-sn-glycero-3-phospho]-3'-[1-(9Z,12Z-octadecadienoyl)-2-hexadecanoyl-sn-glycero-3-phospho]-glycerol + CoA [RHEA:43680]
  1'-[1,2-di-(9Z,12Z-octadecadienoyl)-sn-glycero-3-phospho]-3'-[1-(9Z,12Z-octadecadienoyl)-sn-glycero-3-phospho]-glycerol + (9Z,12Z)-octadecadienoyl-CoA = 1',3'-bis-[1,2-di-(9Z,12Z-octadecadienoyl)-sn-glycero-3-phospho]-glycerol + CoA [RHEA:43672]
Member: carnitine O-octanoyltransferase (EC 2.3.1.137). Genes: Crot (SITEUR_R06297, A0A7L1UTD4)
  octanoyl-CoA + (R)-carnitine = O-octanoyl-(R)-carnitine + CoA [RHEA:17177]
  4,8-dimethylnonanoyl-CoA + (R)-carnitine = O-4,8-dimethylnonanoyl-(R)-carnitine + CoA [RHEA:44860]
